Organism: Triticum dicoccoides
Source: MapMan bin assignment (PLAZA 5.0)

Genes assigned to this bin (13):
- LOC119356369 (E3 ubiquitin-protein ligase RNF14-like)
- LOC119356370 (E3 ubiquitin-protein ligase RNF14-like)
- LOC119361132 (E3 ubiquitin-protein ligase RNF14-like)
- LOC119365550 (E3 ubiquitin-protein ligase RNF14-like)
- LOC119368287 (E3 ubiquitin-protein ligase RNF14-like)
- TRIDC2AG063850
- TRIDC2AG063870
- TRIDC2BG067950
- TRIDC2BG067960
- TRIDC2BG067970
- TRIDC2BG068030
- TRIDC2BG068070
- TRIDC2BG075660

MapMan bin: Protein homeostasis > ubiquitin-proteasome system > ubiquitin-fold protein conjugation > ubiquitin conjugation (ubiquitylation) > ubiquitin-ligase E3 activities > RBR-type E3 ligase activities > E3 ubiquitin ligase (ARA54)
Identifier: 19.2.2.1.4.4.2
Parent bin: Protein homeostasis > ubiquitin-proteasome system > ubiquitin-fold protein conjugation > ubiquitin conjugation (ubiquitylation) > ubiquitin-ligase E3 activities > RBR-type E3 ligase activities
